7,8-dihydroneopterin triphosphate biosynthesis in Bythopirellula goksoeyrii

Class: Cofactor biosynthesis. Proteins placed by automatic annotation (unreviewed entries).

Sub-pathway: 7,8-dihydroneopterin triphosphate from GTP
Step 1 of 1: GTP cyclohydrolase I (EC 3.5.4.16). Genes: folE_1 (Pr1d_19200, A0A5B9Q6J3), folE_2 (Pr1d_49390, A0A5B9QUJ8)
  GTP + H2O = 7,8-dihydroneopterin 3'-triphosphate + formate + H(+) [RHEA:17473]
